UMP biosynthesis via de novo pathway in Saccharomyces arboricola H-6

Class: Pyrimidine metabolism. Proteins placed by automatic annotation (unreviewed entries).

Sub-pathway: (S)-dihydroorotate from bicarbonate
Step 2 of 3: aspartate carbamoyltransferase (EC 2.1.3.2); carbamoyl-phosphate synthase (glutamine-hydrolyzing) (EC 6.3.5.5); carbamoyl-phosphate synthase (ammonia) (EC 6.3.4.16); glutaminase (EC 3.5.1.2). Genes: SU7_1732 (J8LM82)
  carbamoyl phosphate + L-aspartate = N-carbamoyl-L-aspartate + phosphate + H(+) [RHEA:20013]
  hydrogencarbonate + L-glutamine + 2 ATP + H2O = carbamoyl phosphate + L-glutamate + 2 ADP + phosphate + 2 H(+) [RHEA:18633]
  hydrogencarbonate + NH4(+) + 2 ATP = carbamoyl phosphate + 2 ADP + phosphate + 2 H(+) [RHEA:18029]
  L-glutamine + H2O = L-glutamate + NH4(+) [RHEA:15889]

Sub-pathway: UMP from orotate
Step 2 of 2: orotidine-5'-phosphate decarboxylase (EC 4.1.1.23). Genes: SU7_0821 (J8LPV3)
  orotidine 5'-phosphate + H(+) = UMP + CO2 [RHEA:11596]

Not placed at a step:
Member: dihydroorotate oxidase (fumarate) (EC 1.3.98.1). Genes: SU7_1912 (J8PLL4)
  (S)-dihydroorotate + fumarate = orotate + succinate [RHEA:30059]
Other members. Genes: SU7_2426 (J8LK95), SU7_0755 (J8Q3A6)
